# Glyoxylate and dicarboxylate metabolism - Mesomycoplasma bovoculi
KEGG pathway mbc00630
Organism: Mesomycoplasma bovoculi (Prokaryotes > Bacteria > Mycoplasmatota > Mesomycoplasma)
Genes are placed on KEGG's reference pathway by orthology. The organism may not use every step.
Class: Metabolism > Carbohydrate metabolism

Reactions:
* Glycine => L-Serine. 5,10-Methylenetetrahydrofolate + Glycine + H2O <=> Tetrahydrofolate + L-Serine (R00945, EC 2.1.2.1). Catalysed by glycine hydroxymethyltransferase: glyA (MYB_02375).
* Glycine => Ammonia. Glycine + Tetrahydrofolate + NAD+ <=> 5,10-Methylenetetrahydrofolate + Ammonia + CO2 + NADH + H+ (R01221, EC 1.4.1.27). Catalysed by dihydrolipoyl dehydrogenase: MYB_00280, pdhD (MYB_01370).
